# glutaric aciduria type I pathway

Organism: Pan paniscus
Source: Rat Genome Database Pathway Ontology annotations
Evidence codes: ISO sequence orthology

An autosomal recessive condition resulting from alterations in several metabolic pathways due to defects in the GCDH gene.

Genes annotated directly: ISO from SMPDB (24):
- AADAT (aminoadipate aminotransferase)
- CPT1A (carnitine palmitoyltransferase 1A)
- HADHA (hydroxyacyl-CoA dehydrogenase trifunctional multienzyme complex subunit alpha)
- AASS (aminoadipate-semialdehyde synthase)
- ACSL1 (acyl-CoA synthetase long chain family member 1)
- GCDH (glutaryl-CoA dehydrogenase)
- ALDH7A1 (aldehyde dehydrogenase 7 family member A1)
- SLC7A2 (solute carrier family 7 member 2)
- DHTKD1 (dehydrogenase E1 and transketolase domain containing 1)
- ACAT1 (acetyl-CoA acetyltransferase 1)
- SLC25A2 (solute carrier family 25 member 2)
- ACADSB (acyl-CoA dehydrogenase short/branched chain)
- ACADVL (acyl-CoA dehydrogenase very long chain)
- ACADM (acyl-CoA dehydrogenase medium chain)
- ACADS (acyl-CoA dehydrogenase short chain)
- ACAA2 (acetyl-CoA acyltransferase 2)
- PIPOX (pipecolic acid and sarcosine oxidase)
- DLD (dihydrolipoamide dehydrogenase)
- CPT2 (carnitine palmitoyltransferase 2)
- DLST (dihydrolipoamide S-succinyltransferase)
- HADH (hydroxyacyl-CoA dehydrogenase)
- HADHB (hydroxyacyl-CoA dehydrogenase trifunctional multienzyme complex subunit beta)
- ECHS1 (enoyl-CoA hydratase, short chain 1)
- ACADL (acyl-CoA dehydrogenase long chain)

Identifier: PW:0002306
Synonyms: glutaric acidemia I pathway; glutaric aciduria I pathway; glutaric aciduria type I disease pathway; glutaryl-CoA dehydrogenase deficiency pathway
Parent terms: is a brain disease pathway; is a inborn error of amino acid metabolism pathway
